hexaprenyl diphosphate biosynthesis

Organism: Medicago truncatula
Source: MtruncatulaCyc table of 20230103 (computationally predicted pathway/genome database)

Identifier: HEXPPSYN-PWY
Pathway class: All-trans Polyprenyl Diphosphate Biosynthesis
Linked pathways: (2E,6E)-farnesyl diphosphate -> trans, trans-farnesyl diphosphate biosynthesis -> superpathway of ergosterol biosynthesis I; all-trans-hexaprenyl diphosphate -> ubiquinol-6 biosynthesis from 4-hydroxybenzoate (eukaryotic) -> ubiquinol-6 biosynthesis from 4-aminobenzoate (yeast)
Evidence in the reference record: computational

Summary (from the reference record of this pathway):
In this pathway multiple units of isopentenyl diphosphate (IPP) undergo a series of polymerizations to form a polyisoprenoid chain.

The sequential addition of isoprenyl units to (2E,6E)-farnesyl diphosphate is performed by polyprenyl diphosphate synthase enzymes such as the Escherichia coli enzyme octaprenyl diphosphate synthase.

Additional isoprenoid units are added to a maximal length that is determined by the specific enzyme. Most organisms generate polyprenyl chains of predominantly one length. Once completed, the polyprenyl chain is incorporated into other molecules, such as quinones. The enzyme that attaches the polyprenyl chain to the quinone precursor molecule does not have a preference towards a particular length. Thus, the length of the polyprenyl chain in the mature quinone molecule is determined by the predominant polyprenyl diphosphate synthase enzyme of the organism.

In most organisms there is one type of a predominant quinone, with a specific polyprenyl chain length. However, most organisms also have minor amounts of quinones with a different polyprenyl chain length. Quinones that contain a chain of 6 isoprenyl units are not common in bacteria, although they are quite common in yeast. Among the bacteria whose primary quinone contains a 6-isoprenyl chain are members of the Gram-negative genera Helicobacter pylori [PMID 8674971], Capnocytophaga and Desulfovibrio, as well as some members of the Gram-positive genus Staphylococcus. For a review detailing the polyprenyl chain length distribution in different bacteria, see [PMID 7022156].

In Saccharomyces cerevisiae the initial addition of two isoprenyl units to form (2E,6E)-farnesyl diphosphate is catalyzed by farnesyl diphosphate synthase, encoded by FPP1. An additional unit is added by farnesyltranstransferase (encoded by BTS1), resulting in formation of geranylgeranyl diphosphate. The last enzyme in this pathway is hexaprenyl diphosphate synthase (encoded by COQ1), which adds additional isoprenoid units to a maximal length of 6 units. When yeast COQ1 mutants are complemented with homologs from other organisms, ubiquinone biosynthesis is restored, but the tail lenghth of the quinone depends on the source of the enzyme [PMID 9324242].

Steps:
1. (2E,6E)-farnesyl diphosphate + 3 3-methylbut-3-en-1-yl diphosphate => all-trans-hexaprenyl diphosphate + 3 diphosphate (EC 2.5.1.83; TRANS-PENTAPRENYLTRANSFERASE-RXN)
   enzyme: hexaprenyl-diphosphate synthase, encoded by MtrunA17_Chr2g0313871

Genes (1): MtrunA17_Chr2g0313871
